Organism: Akanthomyces lecanii RCEF 1005. Proteins placed by automatic annotation (unreviewed entries).

Sub-pathway: (R)-pantoate from 3-methyl-2-oxobutanoate
Step 1 of 2: 3-methyl-2-oxobutanoate hydroxymethyltransferase (EC 2.1.2.11). Genes: LEL_07872 (A0A168EVS8)
  (6R)-5,10-methylene-5,6,7,8-tetrahydrofolate + 3-methyl-2-oxobutanoate + H2O = 2-dehydropantoate + (6S)-5,6,7,8-tetrahydrofolate [RHEA:11824]

Sub-pathway: (R)-pantothenate from (R)-pantoate and beta-alanine
Step 1 of 1: pantoate--beta-alanine ligase (AMP-forming) (EC 6.3.2.1). Genes: LEL_09298 (A0A168D1K1)
  (R)-pantoate + beta-alanine + ATP = (R)-pantothenate + AMP + diphosphate + H(+) [RHEA:10912]

Pathway: (R)-pantothenate biosynthesis (cofactor biosynthesis) in Akanthomyces lecanii RCEF 1005.
